UDP-alpha-D-xylose biosynthesis in Marinifilum breve

Class: Nucleotide-sugar biosynthesis. Proteins placed by automatic annotation (unreviewed entries).

Other members. Genes: DF185_11065 (A0A2V3ZXI3)
